Organism: Fusarium pseudocircinatum. Proteins placed by automatic annotation (unreviewed entries).

Sub-pathway: glycerone phosphate from glycerol (oxidative route)
Step 2 of 2: glycerone kinase (EC 2.7.1.29); triokinase (EC 2.7.1.28). Genes: FPCIR_11705 (A0A8H5KQM0), FPCIR_7853 (A0A8H5L545), FPCIR_6775 (A0A8H5LAP1), FPCIR_6295 (A0A8H5LF71)
  dihydroxyacetone + ATP = dihydroxyacetone phosphate + ADP + H(+) [RHEA:15773]
  D-glyceraldehyde + ATP = D-glyceraldehyde 3-phosphate + ADP + H(+) [RHEA:13941]

Pathway: glycerol fermentation (polyol metabolism) in Fusarium pseudocircinatum.
